Pathway: Protein export - Bombilactobacillus folatiphilus
KEGG pathway bfp03060
Organism: Bombilactobacillus folatiphilus (Prokaryotes > Bacteria > Bacilli > Bombilactobacillus)
Derived from the reference map by orthology, which does not show that the pathway is active here.
Only part of this genome's gene assignments is listed here.
Class: Genetic Information Processing > Folding, sorting and degradation

[Genes]
  ffs (MOO45_01665): signal recognition particle 4.5S RNA [K01983]
  secA (MOO45_05700): preprotein translocase subunit SecA [K03070; EC 7.4.2.8]
  secE (MOO45_01600): preprotein translocase subunit SecE [K03073]
  secG (MOO45_05510): preprotein translocase subunit SecG [K03075]
  secY (MOO45_01415): preprotein translocase subunit SecY [K03076]
  lepB (MOO45_01500): signal peptidase I [K03100; EC 3.4.21.89]
  lepB (MOO45_04600): signal peptidase I [K03100; EC 3.4.21.89]
  lspA (MOO45_04405): signal peptidase II [K03101; EC 3.4.23.36]
  ffh (MOO45_05130): signal recognition particle protein [K03106; EC 3.6.5.4]
  ftsY (MOO45_05140): fused signal recognition particle receptor [K03110]
  yajC (MOO45_01845): preprotein translocase subunit YajC [K03210]
  yidC (MOO45_00065): YidC/Oxa1 family membrane protein insertase [K03217]
  yidC (MOO45_02560): YidC/Oxa1 family membrane protein insertase [K03217]
